Gut microbiome atlas model msp_1607c: Phenylalanine metabolism
Organism: unclassified Olsenella (metagenomic species pangenome msp_1607c)
3 reactions.
The model file names no subsystems; reactions are grouped by the subsystem or pathway that their identifiers have in BiGG, VMH, KEGG or MetaCyc, so a group may be only a fragment of its pathway.

1. acetaldehyde:NAD+ oxidoreductase (CoA-acetylating), EC 1.2.1.10
   NAD + CoA + Acetaldehyde => NADH + Acetyl-CoA + H+  (cytosol)

2. Phenylpropanoate:NAD+ delta2-oxidoreductase, EC 1.3.1.31
   NADH + H+ + (E)-Cinnamate => NAD + Phenylpropanoate  (cytosol)

3. (S)-3-hydroxyacyl-CoA:NAD+ oxidoreductase, EC 1.1.1.35
   NADH + H+ + 3-Oxoadipyl-CoA => NAD + (3S)-3-Hydroxyadipyl-CoA  (cytosol)